Organism: Larus smithsonianus. Proteins placed by automatic annotation (unreviewed entries).

Member: aldose 1-epimerase (EC 5.1.3.3). Genes: Galm (LARSMI_R06058, A0A852GQ11)
  alpha-D-glucose = beta-D-glucose [RHEA:10264]
  alpha-D-galactose = beta-D-galactose [RHEA:28675]
Member: UDP-glucose--hexose-1-phosphate uridylyltransferase (EC 2.7.7.12). Genes: Galt (LARSMI_R02666, A0A852GTK1)
  alpha-D-galactose 1-phosphate + UDP-alpha-D-glucose = alpha-D-glucose 1-phosphate + UDP-alpha-D-galactose [RHEA:13989]
Member: UDP-glucose 4-epimerase (EC 5.1.3.2); UDP-N-acetylglucosamine 4-epimerase (EC 5.1.3.7). Genes: Gale (LARSMI_R12920, A0A852GS94)
  UDP-alpha-D-glucose = UDP-alpha-D-galactose [RHEA:22168]
  UDP-N-acetyl-alpha-D-glucosamine = UDP-N-acetyl-alpha-D-galactosamine [RHEA:20517]

Pathway: galactose metabolism (carbohydrate metabolism) in Larus smithsonianus.
